Pathway: Bacterial secretion system - Brevundimonas subvibrioides
KEGG pathway bsb03070
Organism: Brevundimonas subvibrioides (Prokaryotes > Bacteria > Alphaproteobacteria > Brevundimonas)
Derived from the reference map by orthology, which does not show that the pathway is active here.
Class: Environmental Information Processing > Membrane transport

Genes
* Bresu_1818: type I secretion outer membrane protein, TolC family [K12340]
* Bresu_2442: general secretion pathway protein D [K02453]
* Bresu_2443: PDZ/DHR/GLGF domain-containing protein [K02452]
* Bresu_2450: Type II secretion system F domain protein [K02455]
* Bresu_2446: general secretion pathway protein G [K02456]
* Bresu_2445: general secretion pathway protein H [K02457]
* Bresu_2444: general secretion pathway protein I [K02458]
* Bresu_2452: conserved hypothetical protein [K02459]
* Bresu_0684: type II secretory pathway component PulK-like protein [K02460]
* Bresu_2447: General secretion pathway L [K02461]
* Bresu_2448: General secretion pathway M protein [K02462]
* Bresu_2449: general secretory pathway protein E [K02454; EC 7.4.2.8]
* Bresu_2619: protein-export membrane protein SecD [K03072]
* Bresu_2618: protein-export membrane protein SecF [K03074]
* Bresu_1800: preprotein translocase, SecE subunit [K03073]
* Bresu_2136: preprotein translocase, SecG subunit [K03075]
* Bresu_1527: preprotein translocase, SecY subunit [K03076]
* Bresu_2620: preprotein translocase, YajC subunit [K03210]
* Bresu_0713: membrane protein insertase, YidC/Oxa1 family [K03217]
* Bresu_0024: preprotein translocase, SecA subunit [K03070; EC 7.4.2.8]
* Bresu_0325: signal recognition particle-docking protein FtsY [K03110]
* Bresu_0356: protein-export protein SecB [K03071]
* Bresu_0588: signal recognition particle protein [K03106; EC 3.6.5.4]
* Bresu_2555: twin-arginine translocation protein, TatA/E family subunit [K03116]
* Bresu_2554: twin-arginine translocation protein, TatB subunit [K03117]
* Bresu_2553: Sec-independent protein translocase, TatC subunit [K03118]
